Malonyl-CoA biosynthesis in Aurantimonas aggregata

Class: Lipid metabolism. Proteins placed by automatic annotation (unreviewed entries).

Sub-pathway: malonyl-CoA from acetyl-CoA
Step 1 of 1: biotin carboxylase (EC 6.3.4.14). Genes: accC (GTW51_18185, A0A6L9ML67)
  N(6)-biotinyl-L-lysyl-[protein] + hydrogencarbonate + ATP = N(6)-carboxybiotinyl-L-lysyl-[protein] + ADP + phosphate + H(+) [RHEA:13501]
Step 1 of 1: acetyl-CoA carboxytransferase (EC 2.1.3.15). Genes: accD (GTW51_06990, A0A6L9MEZ5), accA (GTW51_18535, A0A6L9MME3)
  N(6)-carboxybiotinyl-L-lysyl-[protein] + acetyl-CoA = N(6)-biotinyl-L-lysyl-[protein] + malonyl-CoA [RHEA:54728]
